# Chromatin organisation > post-translational histone modification > histone acetylation > NuA4 histone acetyltransferase complex > TINTIN module > methylation reader component MRG

Organism: Arabidopsis thaliana
Source: MapMan bin assignment (MapMan store resource 532)

Genes assigned to this bin (2):
- AT4G37280 (MRG family protein)
- AT1G02740 (MRG family protein)

Identifier: 12.3.2.1.3.2
Parent bin: Chromatin organisation > post-translational histone modification > histone acetylation > NuA4 histone acetyltransferase complex > TINTIN module
